A KEGG organism pathway
Organism: Pseudoalteromonas piscicida (Prokaryotes > Bacteria > other Gammaproteobacteria > Pseudoalteromonas)
Genes are placed on KEGG's reference pathway by orthology. The organism may not use every step.

[Reaction sequence 1 (genes listed for only part of it)]
1) D-Glyceraldehyde 3-phosphate + Pyruvate <=> 1-Deoxy-D-xylulose 5-phosphate. Pyruvate + D-Glyceraldehyde 3-phosphate <=> 1-Deoxy-D-xylulose 5-phosphate + CO2 (R05636, EC 2.2.1.7). Catalysed by 1-deoxy-D-xylulose-5-phosphate synthase: B1L02_03595.
2) 1-Deoxy-D-xylulose 5-phosphate => 2-C-Methyl-D-erythritol 4-phosphate. 2-C-Methyl-D-erythritol 4-phosphate + NADP+ <=> 1-Deoxy-D-xylulose 5-phosphate + NADPH + H+ (R05688, EC 1.1.1.267). Catalysed by 1-deoxy-D-xylulose-5-phosphate reductoisomerase: B1L02_05520.
3) 2-C-Methyl-D-erythritol 4-phosphate => 4-(Cytidine 5'-diphospho)-2-C-methyl-D-erythritol. 2-C-Methyl-D-erythritol 4-phosphate + CTP <=> 4-(Cytidine 5'-diphospho)-2-C-methyl-D-erythritol + Diphosphate (R05633, EC 2.7.7.60). Catalysed by 2-C-methyl-D-erythritol 4-phosphate cytidylyltransferase: B1L02_13995.
4) 4-(Cytidine 5'-diphospho)-2-C-methyl-D-erythritol => 2-Phospho-4-(cytidine 5'-diphospho)-2-C-methyl-D-erythritol. 4-(Cytidine 5'-diphospho)-2-C-methyl-D-erythritol + ATP <=> 2-Phospho-4-(cytidine 5'-diphospho)-2-C-methyl-D-erythritol + ADP (R05634, EC 2.7.1.148). Catalysed by 4-diphosphocytidyl-2-C-methyl-D-erythritol kinase: B1L02_13300.
5) 2-Phospho-4-(cytidine 5'-diphospho)-2-C-methyl-D-erythritol => 2-C-Methyl-D-erythritol 2,4-cyclodiphosphate. 2-Phospho-4-(cytidine 5'-diphospho)-2-C-methyl-D-erythritol <=> 2-C-Methyl-D-erythritol 2,4-cyclodiphosphate + CMP (R05637, EC 4.6.1.12). Catalysed by 2-C-methyl-D-erythritol 2,4-cyclodiphosphate synthase: B1L02_13990.
6) 2-C-Methyl-D-erythritol 2,4-cyclodiphosphate => 1-Hydroxy-2-methyl-2-butenyl 4-diphosphate. 2-C-Methyl-D-erythritol 2,4-cyclodiphosphate + 2 Reduced ferredoxin <=> 1-Hydroxy-2-methyl-2-butenyl 4-diphosphate + H2O + 2 Oxidized ferredoxin (R08689, EC 1.17.7.1). Catalysed by (E)-4-hydroxy-3-methylbut-2-enyl-diphosphate synthase: B1L02_14155. Alternatively: 1-Hydroxy-2-methyl-2-butenyl 4-diphosphate + H2O + Oxidized flavodoxin <=> 2-C-Methyl-D-erythritol 2,4-cyclodiphosphate + Reduced flavodoxin (R10859, EC 1.17.7.3). Catalysed by (E)-4-hydroxy-3-methylbut-2-enyl-diphosphate synthase: B1L02_14155.
7) 1-Hydroxy-2-methyl-2-butenyl 4-diphosphate => Isopentenyl diphosphate. 1-Hydroxy-2-methyl-2-butenyl 4-diphosphate + 2 Reduced ferredoxin + 2 H+ <=> Isopentenyl diphosphate + 2 Oxidized ferredoxin + H2O (R05884, EC 1.17.7.4). Catalysed by 4-hydroxy-3-methylbut-2-en-1-yl diphosphate reductase: B1L02_04810.
8) Isopentenyl diphosphate <=> Dimethylallyl diphosphate. Reaction R01123. No gene is listed for this step.

[Reaction sequence 2 (genes listed for only part of it)]
1) Dimethylallyl diphosphate + Isopentenyl diphosphate => Geranyl diphosphate. Dimethylallyl diphosphate + Isopentenyl diphosphate <=> Diphosphate + Geranyl diphosphate (R01658, EC 2.5.1.1). Catalysed by farnesyl diphosphate synthase: B1L02_03600.
2) Geranyl diphosphate + Isopentenyl diphosphate => trans,trans-Farnesyl diphosphate. Geranyl diphosphate + Isopentenyl diphosphate <=> Diphosphate + trans,trans-Farnesyl diphosphate (R02003, EC 2.5.1.10). Catalysed by farnesyl diphosphate synthase: B1L02_03600.
3) trans,trans-Farnesyl diphosphate + Isopentenyl diphosphate => Geranylgeranyl diphosphate. Reaction R02061. No gene is listed for this step.

[Further reactions]
* Acetyl-CoA <=> Acetoacetyl-CoA. 2 Acetyl-CoA <=> CoA + Acetoacetyl-CoA (R00238, EC 2.3.1.9). Catalysed by acetyl-CoA C-acetyltransferase: B1L02_09220.
* trans-Anhydromevalonate 5-phosphate => Isopentenyl phosphate. trans-Anhydromevalonate 5-phosphate <=> Isopentenyl phosphate + CO2 (R12895, EC 4.1.1.126). Catalysed by flavin prenyltransferase: B1L02_14340.
* 1-Hydroxy-2-methyl-2-butenyl 4-diphosphate => Dimethylallyl diphosphate. Dimethylallyl diphosphate + 2 Oxidized ferredoxin + H2O <=> 1-Hydroxy-2-methyl-2-butenyl 4-diphosphate + 2 Reduced ferredoxin + 2 H+ (R08210, EC 1.17.7.4). Catalysed by 4-hydroxy-3-methylbut-2-en-1-yl diphosphate reductase: B1L02_04810.
* trans,trans-Farnesyl diphosphate => di-trans,poly-cis-Undecaprenyl diphosphate. trans,trans-Farnesyl diphosphate + 8 Isopentenyl diphosphate <=> di-trans,poly-cis-Undecaprenyl diphosphate + 8 Diphosphate (R06447, EC 2.5.1.31). Catalysed by undecaprenyl diphosphate synthase: B1L02_05510.
* trans,trans-Farnesyl diphosphate => all-trans-Octaprenyl diphosphate. trans,trans-Farnesyl diphosphate + 5 Isopentenyl diphosphate <=> all-trans-Octaprenyl diphosphate + 5 Diphosphate (R09248, EC 2.5.1.90). Catalysed by octaprenyl-diphosphate synthase: B1L02_02345.

The pathway described above: Terpenoid backbone biosynthesis - Pseudoalteromonas piscicida
KEGG pathway ppis00900
Class: Metabolism > Metabolism of terpenoids and polyketides
